DTDP-L-rhamnose biosynthesis in Xanthomonas theicola

Class: Carbohydrate biosynthesis. Proteins placed by automatic annotation (unreviewed entries).

Member: dTDP-4-dehydrorhamnose 3,5-epimerase (EC 5.1.3.13). Genes: rfbC (XthCFBP4691_00750, A0A2S6ZLR8)
  dTDP-4-dehydro-6-deoxy-alpha-D-glucose = dTDP-4-dehydro-beta-L-rhamnose [RHEA:16969]
Member: dTDP-4-dehydrorhamnose reductase (EC 1.1.1.133). Genes: rfbD (XthCFBP4691_00755, A0A2S6ZLV5)
  dTDP-beta-L-rhamnose + NADP(+) = dTDP-4-dehydro-beta-L-rhamnose + NADPH + H(+) [RHEA:21796]
